Pathway: Ribosome - Ligilactobacillus faecis
KEGG pathway lfd03010
Organism: Ligilactobacillus faecis (Prokaryotes > Bacteria > Bacilli > Ligilactobacillus)
Derived from the reference map by orthology, which does not show that the pathway is active here.
Class: Genetic Information Processing > Translation

Genes
* QFX10_00680: 16S ribosomal RNA [K01977]
* QFX10_01110: 16S ribosomal RNA [K01977]
* QFX10_02565: 16S ribosomal RNA [K01977]
* QFX10_04255: 16S ribosomal RNA [K01977]
* QFX10_05445: 16S ribosomal RNA [K01977]
* QFX10_06450: 16S ribosomal RNA [K01977]
* QFX10_00675: 23S ribosomal RNA [K01980]
* QFX10_01105: 23S ribosomal RNA [K01980]
* QFX10_02550: 23S ribosomal RNA [K01980]
* QFX10_04260: 23S ribosomal RNA [K01980]
* QFX10_05455: 23S ribosomal RNA [K01980]
* QFX10_06465: 23S ribosomal RNA [K01980]
* rrf (QFX10_00670): 5S ribosomal RNA [K01985]
* rrf (QFX10_01100): 5S ribosomal RNA [K01985]
* rrf (QFX10_02545): 5S ribosomal RNA [K01985]
* rrf (QFX10_04265): 5S ribosomal RNA [K01985]
* rrf (QFX10_05460): 5S ribosomal RNA [K01985]
* rrf (QFX10_06470): 5S ribosomal RNA [K01985]
* rrf (QFX10_06480): 5S ribosomal RNA [K01985]
* rpsA (QFX10_09125): 30S ribosomal protein S1 [K02945]
* rpsB (QFX10_08465): 30S ribosomal protein S2 [K02967]
* rpsC (QFX10_01925): 30S ribosomal protein S3 [K02982]
* rpsD (QFX10_10585): 30S ribosomal protein S4 [K02986]
* rpsE (QFX10_01870): 30S ribosomal protein S5 [K02988]
* rpsF (QFX10_03665): 30S ribosomal protein S6 [K02990]
* rpsG (QFX10_01990): 30S ribosomal protein S7 [K02992]
* rpsH (QFX10_01885): 30S ribosomal protein S8 [K02994]
* rpsI (QFX10_01350): 30S ribosomal protein S9 [K02996]
* rpsJ (QFX10_01960): 30S ribosomal protein S10 [K02946]
* rpsK (QFX10_01755): 30S ribosomal protein S11 [K02948]
* rpsL (QFX10_01995): 30S ribosomal protein S12 [K02950]
* rpsM (QFX10_01760): 30S ribosomal protein S13 [K02952]
* QFX10_01890: type Z 30S ribosomal protein S14 [K02954]
* rpsN (QFX10_10080): 30S ribosomal protein S14 [K02954]
* rpsO (QFX10_10250): 30S ribosomal protein S15 [K02956]
* rpsP (QFX10_09250): 30S ribosomal protein S16 [K02959]
* rpsQ (QFX10_01910): 30S ribosomal protein S17 [K02961]
* rpsR (QFX10_03655): 30S ribosomal protein S18 [K02963]
* rpsS (QFX10_01935): 30S ribosomal protein S19 [K02965]
* rpsT (QFX10_10255): 30S ribosomal protein S20 [K02968]
* rpsU (QFX10_10025): 30S ribosomal protein S21 [K02970]
* rplA (QFX10_05685): 50S ribosomal protein L1 [K02863]
* rplB (QFX10_01940): 50S ribosomal protein L2 [K02886]
* rplC (QFX10_01955): 50S ribosomal protein L3 [K02906]
* rplD (QFX10_01950): 50S ribosomal protein L4 [K02926]
* rplE (QFX10_01895): 50S ribosomal protein L5 [K02931]
* rplF (QFX10_01880): 50S ribosomal protein L6 [K02933]
* rplI (QFX10_03625): 50S ribosomal protein L9 [K02939]
* rplJ (QFX10_05690): 50S ribosomal protein L10 [K02864]
* rplK (QFX10_05680): 50S ribosomal protein L11 [K02867]
* rplL (QFX10_05695): 50S ribosomal protein L7/L12 [K02935]
* rplM (QFX10_01355): 50S ribosomal protein L13 [K02871]
* rplN (QFX10_01905): 50S ribosomal protein L14 [K02874]
* rplO (QFX10_01860): 50S ribosomal protein L15 [K02876]
* rplP (QFX10_01920): 50S ribosomal protein L16 [K02878]
* rplQ (QFX10_01745): 50S ribosomal protein L17 [K02879]
* rplR (QFX10_01875): 50S ribosomal protein L18 [K02881]
* rplS (QFX10_09225): 50S ribosomal protein L19 [K02884]
* rplT (QFX10_09640): 50S ribosomal protein L20 [K02887]
* rplU (QFX10_07775): 50S ribosomal protein L21 [K02888]
* rplV (QFX10_01930): 50S ribosomal protein L22 [K02890]
* rplW (QFX10_01945): 50S ribosomal protein L23 [K02892]
* rpmA (QFX10_07785): 50S ribosomal protein L27 [K02899]
* rpmB (QFX10_09310): 50S ribosomal protein L28 [K02902]
* rpmC (QFX10_01915): 50S ribosomal protein L29 [K02904]
* rpmD (QFX10_01865): 50S ribosomal protein L30 [K02907]
* QFX10_06785: type
* rpmF (QFX10_09590): 50S ribosomal protein L32 [K02911]
* rpmG (QFX10_05660): 50S ribosomal protein L33 [K02913]
* rpmG (QFX10_09470): 50S ribosomal protein L33 [K02913]
* rpmH (QFX10_03700): 50S ribosomal protein L34 [K02914]
* rpmI (QFX10_09645): 50S ribosomal protein L35 [K02916]
* rpmJ (QFX10_01765): 50S ribosomal protein L36 [K02919]
